Organism: Prasinoderma coloniale
Source: MapMan bin assignment (PLAZA 5.0)

Genes assigned to this bin (1):
- PRCOL_00004025

MapMan bin: Amino acid metabolism > biosynthesis > aspartate family > aspartate-derived amino acids > isoleucine > threonine reactive imine intermediate deaminase (RidA)
Identifier: 4.1.2.2.8.1
Parent bin: Amino acid metabolism > biosynthesis > aspartate family > aspartate-derived amino acids > isoleucine
